Pyridoxal 5'-phosphate salvage in Pseudomonas helleri

Class: Cofactor metabolism. Proteins placed by automatic annotation (unreviewed entries).

Sub-pathway: pyridoxal 5'-phosphate from pyridoxal
Step 1 of 1: pyridoxal kinase (EC 2.7.1.35). Genes: pdxY (GHO30_12495, A0A0J6JEW2)
  pyridoxal + ATP = pyridoxal 5'-phosphate + ADP + H(+) [RHEA:10224]

Sub-pathway: pyridoxal 5'-phosphate from pyridoxine 5'-phosphate
Step 1 of 1: pyridoxal 5'-phosphate synthase (EC 1.4.3.5). Genes: pdxH (GHO30_05900, A0A7X1Y5J2)
  pyridoxine 5'-phosphate + O2 = pyridoxal 5'-phosphate + H2O2 [RHEA:15149]
  pyridoxamine 5'-phosphate + O2 + H2O = pyridoxal 5'-phosphate + H2O2 + NH4(+) [RHEA:15817]
